O-Antigen repeat unit biosynthesis - Melissococcus plutonius ATCC 35311
KEGG pathway mps00542
Organism: Melissococcus plutonius ATCC 35311 (Prokaryotes > Bacteria > Bacilli > Melissococcus)
The steps and any description are KEGG's general ones. This genome's genes are matched to them by orthology.
Class: Metabolism > Glycan biosynthesis and metabolism

O-antigen is a repetitive glycan polymer synthesized as the most variable part in the lipopolysaccharide (LPS) biosynthesis (map00541). Structural diversity of O-antigen repeat units results from genetic diversity as summarized here for completely sequenced Escherichia coli genomes, many of which are for pathogenic strains.

Genes
  MPTP_0798: undecaprenyl-phosphate N-acetylglucosaminyl 1-phosphate transferase [K02851; EC 2.7.8.33, 2.7.8.35]
